Protein homeostasis > ubiquitin-proteasome system > ubiquitin-fold protein conjugation > Cullin-based ubiquitylation complexes > CUL3-BTB E3 ubiquitin ligase complexes
Aegilops tauschii, MapMan bin assignment (PLAZA 5.0)

Identifier: 19.2.2.8.2
Parent bin: Protein homeostasis > ubiquitin-proteasome system > ubiquitin-fold protein conjugation > Cullin-based ubiquitylation complexes
Child terms with annotated genes: Protein homeostasis > ubiquitin-proteasome system > ubiquitin-fold protein conjugation > Cullin-based ubiquitylation complexes > CUL3-BTB E3 ubiquitin ligase complexes > scaffold component CUL3 (2); Protein homeostasis > ubiquitin-proteasome system > ubiquitin-fold protein conjugation > Cullin-based ubiquitylation complexes > CUL3-BTB E3 ubiquitin ligase complexes > BTB/POZ substrate adaptor activities (29)

Protein homeostasis > ubiquitin-proteasome system > ubiquitin-fold protein conjugation > Cullin-based ubiquitylation complexes > CUL3-BTB E3 ubiquitin ligase complexes > scaffold component CUL3 (2):
AET2Gv21148200, AET6Gv20759200

Protein homeostasis > ubiquitin-proteasome system > ubiquitin-fold protein conjugation > Cullin-based ubiquitylation complexes > CUL3-BTB E3 ubiquitin ligase complexes > BTB/POZ substrate adaptor activities (29):
AET7Gv20585800, AET4Gv20249100, AET5Gv21140600, AET4Gv20635800, AET2Gv20271600, AET5Gv20200800, AET5Gv21139600, AET4Gv20637400, AET3Gv20923700, AET5Gv20834800, AET5Gv20601900, AET5Gv20540900, AET3Gv20892900, AET6Gv20118000, AET4Gv20164200, AET2Gv20601200, AET7Gv20377600, AET3Gv20260400, AET2Gv20536100, AET3Gv21220000, AET6Gv20231600, AET2Gv21216000, AET5Gv20835200, AET7Gv20811500, AET7Gv20837100,
AET5Gv21140400, AET3Gv20923600, AET5Gv21140700, AET5Gv21140500
